Brassinosteroid biosynthesis II

Organism: Triticum turgidum
Source: Plant Reactome R-TTU-1119456; GO: brassinosteroid biosynthetic process (GO:0016132)

Inferred computationally, by protein orthology, from the curated rice pathway; names of forms and residue numbers follow that pathway's proteins.

Part of: Hormone signaling, transport, and metabolism

Steps (the source gives no order):

Reaction 1: (22alpha)-hydroxy-campest-4-en-3-one+NADPH->(22alpha)-hydroxy-5alpha-campestan-3-one+NADP+
Equation: (22alpha)-hydroxy-campest-4-en-3-one + NADPH + H+ → (22alpha)-hydroxy-5alpha-campestan-3-one + NADP+
Location: cytosol
Catalysed by: 3-oxo-5-alpha-steroid 4-dehydrogenase, 3-oxo-5-alpha-steroid 4-dehydrogenase activity (EC 1.3.99.5)
Where:
  (22alpha)-hydroxy-campest-4-en-3-one = (22S)-22-hydroxycampest-4-en-3-one
  (22alpha)-hydroxy-5alpha-campestan-3-one = (5alpha,22S,24R)-22-hydroxyergostan-3-one
  3-oxo-5-alpha-steroid 4-dehydrogenase = any of Homologues of 3-oxo-5-alpha-steroid 4-dehydrogenase (LOC_OS01G63260.1), Homologues of 3-oxo-5-alpha-steroid 4-dehydrogenase (LOC_OS01G05670.1), Homologues of 3-oxo-5-alpha-steroid 4-dehydrogenase (LOC_OS04G48750.1), Homologues of 3-oxo-5-alpha-steroid 4-dehydrogenase (LOC_OS07G06800.1)
  Homologues of 3-oxo-5-alpha-steroid 4-dehydrogenase (LOC_OS01G63260.1) = any of TRITD3Bv1G205650, TRITD3Av1G223490
  Homologues of 3-oxo-5-alpha-steroid 4-dehydrogenase (LOC_OS01G05670.1) = any of TRITD3Av1G020860, TRITD0Uv1G024200
  Homologues of 3-oxo-5-alpha-steroid 4-dehydrogenase (LOC_OS04G48750.1) = any of TRITD2Av1G234970, TRITD2Bv1G196960
  Homologues of 3-oxo-5-alpha-steroid 4-dehydrogenase (LOC_OS07G06800.1) = any of TRITD2Av1G031220, TRITD2Bv1G124930

Reaction 2: campest-4-en-3-one+NADPH->(5alpha)-campestan-3-one+NADP+
Equation: campest-4-en-3-one + NADPH + H+ → (5alpha)-campestan-3-one + NADP+
Location: cytosol
Catalysed by: Homologues of 3-oxo-5-alpha-steroid 4-dehydrogenase (LOC_OS01G63260.1), oxidoreductase activity, acting on the CH-CH group of donors, NAD or NADP as acceptor (EC 1.3.1)

Genes (8): TRITD0Uv1G024200, TRITD2Av1G031220, TRITD2Av1G234970, TRITD2Bv1G124930, TRITD2Bv1G196960, TRITD3Av1G020860, TRITD3Av1G223490, TRITD3Bv1G205650